Organism: Pelecanoides urinatrix. Proteins placed by automatic annotation (unreviewed entries).

Sub-pathway: pyruvate from L-alanine
Step 1 of 1: alanine transaminase (EC 2.6.1.2). Genes: Gpt2 (PELURI_R11675, A0A7L3BK66)
  L-alanine + 2-oxoglutarate = pyruvate + L-glutamate [RHEA:19453]

Pathway: L-alanine degradation via transaminase pathway (amino-acid degradation) in Pelecanoides urinatrix.
